Path2Models BMID000000141885: Phenylalanine, tyrosine and tryptophan biosynthesis
Organism: Marinomonas sp. (strain MWYL1)
30 reactions and 53 genes.
The model assigns no subsystems; reactions are grouped by the KEGG pathway of their KEGG reaction, so a group may be only a fragment of its pathway. Arrows are two-way because the pipeline did not curate directions.

reaction | equation | compartment | EC | gene rule | PMID
MNXR5139_i: L-serine hydro-lyase [adding 1-C-(indol-3-yl)glycerol 3-phosphate; L-tryptophan and glyceraldehyde-3-phosphate-forming] | H2O + D-glyceraldehyde 3-phosphate + L-tryptophan zwitterion <=> L-serine + (1S,2R)-1-C-(indol-3-yl)glycerol 3-phosphate(2-) | intracellular | 4.2.1.20 | Mmwyl1_1661 or Mmwyl1_1662 or Mmwyl1_2042 or Mmwyl1_2043 or MetaCyc_GHKD_1677_MONOMER or MetaCyc_GHKD_2065_MONOMER or MetaCyc_GHKD_1676_MONOMER or MetaCyc_GHKD_2066_MONOMER | -
MNXR5141_i: (1S,2R)-1-C-(indol-3-yl)glycerol 3-phosphate D-glyceraldehyde-3-phosphate-lyase | indole + D-glyceraldehyde 3-phosphate <=> (1S,2R)-1-C-(indol-3-yl)glycerol 3-phosphate(2-) | intracellular | 4.1.2.8, 4.2.1.20 | Mmwyl1_1661 or Mmwyl1_2043 or MetaCyc_GHKD_1677_MONOMER or MetaCyc_GHKD_2065_MONOMER or MetaCyc_GHKD_1676_MONOMER or MetaCyc_GHKD_2066_MONOMER | -
MNXR3091_i: 1-(2-Carboxyphenylamino)-1-deoxy-D-ribulose-5-phosphate carboxy-lyase(cyclizing) | H(+) + 1-(2-carboxylatophenylamino)-1-deoxy-D-ribulose 5-phosphate(3-) <=> CO(2) + H2O + (1S,2R)-1-C-(indol-3-yl)glycerol 3-phosphate(2-) | intracellular | 4.1.1.48 | Mmwyl1_1063 or MetaCyc_GHKD_1067_MONOMER | -
MNXR4404_i: prephenate hydro-lyase (decarboxylating; phenylpyruvate-forming) | H(+) + prephenate <=> CO(2) + H2O + keto-phenylpyruvate | intracellular | 1.3.1.12, 4.2.1.51, 4.2.1.91 | Mmwyl1_2858 or Mmwyl1_3003 or MetaCyc_GHKD_3065_MONOMER | -
MNXR8552_i: L-arogenate hydro-lyase (decarboxylating; L-phenylalanine-forming) | H(+) + L-arogenate(1-) <=> CO(2) + H2O + L-phenylalanine | intracellular | 4.2.1.51, 4.2.1.91 | Mmwyl1_2858 or Mmwyl1_3003 | -
MNXR4402_i: Prephenate:NAD+ oxidoreductase(decarboxylating) | prephenate + NAD(+) <=> NADH(2-) + CO(2) + 3-(4-hydroxyphenyl)pyruvate | intracellular | 1.3.1.12, 1.3.1.43, 1.3.1.52 | Mmwyl1_2857 or MetaCyc_GHKD_2919_MONOMER | -
MNXR32524_i: L-tyrosine:2-oxoglutarate aminotransferase | 2-oxoglutarate + L-tyrosine zwitterion <=> 3-(4-hydroxyphenyl)pyruvate + L-glutamate | intracellular | 2.6.1.1, 2.6.1.5, 2.6.1.57, 2.6.1.9 | Mmwyl1_3552 or Mmwyl1_4445 or Mmwyl1_1133 or MetaCyc_GHKD_2309_MONOMER or MetaCyc_GHKD_4556_MONOMER | -
MNXR4403_i: Prephenate:NADP+ oxidoreductase(decarboxylating) | CO(2) + 3-(4-hydroxyphenyl)pyruvate + NADPH <=> NADP(+) + prephenate | intracellular | 1.3.1.13, 1.3.1.43 | Mmwyl1_2857 | -
MNXR55917_i: Shikimate:NADP+ 3-oxidoreductase | H(+) + NADPH + 3-Dehydroshikimate <=> NADP(+) + shikimate | intracellular | 1.1.1.25, 1.1.1.282 | Mmwyl1_0062 or Mmwyl1_0070 or Mmwyl1_3919 or MetaCyc_GHKD_62_MONOMER or MetaCyc_GHKD_70_MONOMER or MetaCyc_GHKD_4010_MONOMER | -
MNXR4842_i: ATP:shikimate 3-phosphotransferase | H(+) + 3-phosphoshikimate + ADP <=> ATP + shikimate | intracellular | 2.7.1.71 | Mmwyl1_4117 or MetaCyc_GHKD_4214_MONOMER | -
MNXR59365_i: Shikimate:pyrroloquinoline-quinone 3-oxidoreductase | 3-Dehydroshikimate + pyrroloquinoline quinol(3-) <=> pyrroloquinoline quinone + shikimate | intracellular | 1.1.5.8, 1.1.99.25 | Mmwyl1_0062 or Mmwyl1_0070 or Mmwyl1_3919 | -
MNXR56274_i: shikimate:NAD+ 3-oxidoreductase | H(+) + NADH(2-) + 3-Dehydroshikimate <=> shikimate + NAD(+) | intracellular | 1.1.1.-, 1.1.1.25, 1.1.1.282 | Mmwyl1_0062 or Mmwyl1_0070 or Mmwyl1_3919 | -
MNXR7121_i: L-phenylalanine:NAD+ oxidoreductase (deaminating) | H2O + NAD(+) + L-phenylalanine <=> H(+) + NADH(2-) + NH4(+) + keto-phenylpyruvate | intracellular | 1.4.1.20, 1.4.1.9 | Mmwyl1_1133 or Mmwyl1_3552 or Mmwyl1_4445 | -
MNXR729_i: chorismate pyruvate-lyase (amino-accepting; anthranilate-forming) | H(+) + anthranilate + H2O + pyruvate <=> NH4(+) + chorismate(2-) | intracellular | 4.1.3.27 | Mmwyl1_0660 or Mmwyl1_0661 or Mmwyl1_1061 | -
MNXR1160_i: 5-O-(1-Carboxyvinyl)-3-phosphoshikimate phosphate-lyase (chorismate-forming) | chorismate(2-) + phosphate <=> 5-O-(1-carboxylatovinyl)-3-phosphonatoshikimate | intracellular | 4.2.3.5 | Mmwyl1_2244 or MetaCyc_GHKD_2270_MONOMER | -
MNXR4464_i: Phosphoenolpyruvate:3-phosphoshikimate 5-O-(1-carboxyvinyl)-transferase | 3-phosphoshikimate + phosphoenolpyruvate <=> 5-O-(1-carboxylatovinyl)-3-phosphonatoshikimate + phosphate | intracellular | 2.5.1.19 | Mmwyl1_2386 or Mmwyl1_2857 or MetaCyc_GHKD_2429_MONOMER | -
MNXR32743_i: Chorismate pyruvate-lyase (amino-accepting) | H(+) + anthranilate + pyruvate + L-glutamate <=> chorismate(2-) + L-glutamine zwitterion | intracellular | 4.1.3.27 | Mmwyl1_0660 or Mmwyl1_0661 or Mmwyl1_1061 or MetaCyc_GHKD_663_MONOMER or MetaCyc_GHKD_1065_MONOMER or MetaCyc_GHKD_4509_MONOMER or MetaCyc_GHKD_662_MONOMER | -
MNXR1159_i: Chorismate pyruvatemutase | chorismate(2-) <=> prephenate | intracellular | 5.4.99.5 | Mmwyl1_2858 or MetaCyc_GHKD_2920_MONOMER | -
MNXR10200_i: L-Phenylalanine:oxygen oxidoreductase (deaminating) | H2O + dioxygen + L-phenylalanine <=> NH4(+) + keto-phenylpyruvate + hydrogen peroxide | intracellular | 1.4.3.2 | Mmwyl1_1133 or Mmwyl1_3552 or Mmwyl1_4445 | -
MNXR14134_i: L-Tyrosine:oxygen oxidoreductase (deaminating) | H(+) + H2O + dioxygen + L-tyrosine zwitterion <=> H(+) + NH4(+) + 3-(4-hydroxyphenyl)pyruvate + hydrogen peroxide | intracellular | 1.4.3.2 | Mmwyl1_1133 or Mmwyl1_3552 or Mmwyl1_4445 | -
MNXR18726_i: L-tyrosine:pyruvate aminotransferase | pyruvate + L-tyrosine zwitterion <=> 3-(4-hydroxyphenyl)pyruvate + L-alanine zwitterion | intracellular | 2.6.1.58 | Mmwyl1_1133 or Mmwyl1_3552 or Mmwyl1_4445 | -
MNXR8072_i: L-phenylalanine:pyruvate aminotransferase | pyruvate + L-phenylalanine <=> keto-phenylpyruvate + L-alanine zwitterion | intracellular | 2.6.1.58 | Mmwyl1_1133 or Mmwyl1_3552 or Mmwyl1_4445 | -
MNXR32168_i: L-Phenylalanine:2-oxoglutarate aminotransferase | 2-oxoglutarate + L-phenylalanine <=> keto-phenylpyruvate + L-glutamate | intracellular | 2.6.1.1, 2.6.1.24, 2.6.1.42, 2.6.1.5, 2.6.1.57, 2.6.1.58, 2.6.1.60, 2.6.1.7, 2.6.1.9 | Mmwyl1_1133 or Mmwyl1_3552 or Mmwyl1_4445 or MetaCyc_GHKD_3621_MONOMER or MetaCyc_GHKD_4556_MONOMER | -
MNXR5140_i: L-serine hydro-lyase (adding indole; L-tryptophan-forming) | H2O + L-tryptophan zwitterion <=> indole + L-serine | intracellular | 4.2.1.122, 4.2.1.20 | Mmwyl1_1662 or Mmwyl1_2042 or Mmwyl1_1661 or Mmwyl1_2043 or MetaCyc_GHKD_1677_MONOMER or MetaCyc_GHKD_2065_MONOMER or MetaCyc_GHKD_1676_MONOMER or MetaCyc_GHKD_2066_MONOMER | -
MNXR1486_i: Phosphoenolpyruvate:D-erythrose-4-phosphate C-(1-carboxyvinyl)transferase (phosphate hydrolysing, 2-carboxy-2-oxoethyl-forming) | H2O + D-erythrose 4-phosphate(2-) + phosphoenolpyruvate <=> 7-phospho-2-dehydro-3-deoxy-D-arabino-heptonate + phosphate | intracellular | 2.5.1.54, 4.1.2.15 | Mmwyl1_2343 or Mmwyl1_2600 or MetaCyc_GHKD_2385_MONOMER or MetaCyc_GHKD_2660_MONOMER | -
MNXR1594_i: 2-Dehydro-3-deoxy-D-arabino-heptonate 7-phosphate phosphate-lyase (cyclyzing) | (-)-3-dehydroquinate + phosphate <=> 7-phospho-2-dehydro-3-deoxy-D-arabino-heptonate | intracellular | 4.2.3.4, 4.6.1.3 | Mmwyl1_4116 or MetaCyc_GHKD_4213_MONOMER | -
MNXR55047_i: N-(5-Phospho-D-ribosyl)anthranilate:pyrophosphate phosphoribosyl-transferase | anthranilate + 5-phosphoribosyl diphosphate <=> diphosphate(3-) + N-(5-phosphonato-beta-D-ribosyl)anthranilate | intracellular | 2.4.2.18 | Mmwyl1_1062 or MetaCyc_GHKD_1066_MONOMER | -
MNXR4422_i: N-(5-Phospho-beta-D-ribosyl)anthranilate ketol-isomerase | N-(5-phosphonato-beta-D-ribosyl)anthranilate <=> 1-(2-carboxylatophenylamino)-1-deoxy-D-ribulose 5-phosphate(3-) | intracellular | 5.3.1.24 | Mmwyl1_2041 or MetaCyc_GHKD_2064_MONOMER | -
MNXR55233_i: 3-Dehydroquinate hydro-lyase | H2O + 3-Dehydroshikimate <=> (-)-3-dehydroquinate | intracellular | 4.2.1.10 | Mmwyl1_3916 or MetaCyc_GHKD_4007_MONOMER | -
MNXR55234_i: 3-dehydroshikimate hydro-lyase | 3-Dehydroshikimate <=> H2O + 3,4-dihydroxybenzoate | intracellular | 4.2.1.118 | - | -

Genes: Mmwyl1_1661, Mmwyl1_1662, Mmwyl1_2042, Mmwyl1_2043, MetaCyc_GHKD_1677_MONOMER, MetaCyc_GHKD_2065_MONOMER, MetaCyc_GHKD_1676_MONOMER, MetaCyc_GHKD_2066_MONOMER, Mmwyl1_3552, Mmwyl1_4445, Mmwyl1_1133, MetaCyc_GHKD_2309_MONOMER, MetaCyc_GHKD_4556_MONOMER, MetaCyc_GHKD_3621_MONOMER, Mmwyl1_2343, Mmwyl1_2600, MetaCyc_GHKD_2385_MONOMER, MetaCyc_GHKD_2660_MONOMER, Mmwyl1_2244, MetaCyc_GHKD_2270_MONOMER, Mmwyl1_1063, MetaCyc_GHKD_1067_MONOMER, Mmwyl1_2041, MetaCyc_GHKD_2064_MONOMER, Mmwyl1_1062, MetaCyc_GHKD_1066_MONOMER, Mmwyl1_0660, Mmwyl1_0661, Mmwyl1_1061, MetaCyc_GHKD_663_MONOMER, MetaCyc_GHKD_1065_MONOMER, MetaCyc_GHKD_4509_MONOMER, MetaCyc_GHKD_662_MONOMER, Mmwyl1_2858, MetaCyc_GHKD_2920_MONOMER, Mmwyl1_3003, MetaCyc_GHKD_3065_MONOMER, Mmwyl1_2857, MetaCyc_GHKD_2919_MONOMER, Mmwyl1_2386, MetaCyc_GHKD_2429_MONOMER, Mmwyl1_4117, MetaCyc_GHKD_4214_MONOMER, Mmwyl1_0062, Mmwyl1_0070, Mmwyl1_3919, MetaCyc_GHKD_62_MONOMER, MetaCyc_GHKD_70_MONOMER, MetaCyc_GHKD_4010_MONOMER, Mmwyl1_3916, MetaCyc_GHKD_4007_MONOMER, Mmwyl1_4116, MetaCyc_GHKD_4213_MONOMER